Citric Acid Cycle in Aspergillus fumigatus
Subsystem of Afu_draft (panAsp-GEM), a genome-scale metabolic model of Aspergillus fumigatus. It holds 15 reactions and 15 genes.
The model file names no subsystems; reactions are grouped by the subsystem or pathway that their identifiers have in BiGG, VMH, KEGG or MetaCyc, so a group may be only a fragment of its pathway.

1. Succinate:CoA ligase (GDP-forming), EC 6.2.1.4
   phosphate + succinyl-CoA + GDP ⇌ succinate + CoA + GTP  (mitochondrion)
   Genes: (cluster_10960 or cluster_1903) and (cluster_7657 or cluster_8927)

2. acetyl-CoA:oxaloacetate C-acetyltransferase [(pro-S)-carboxymethyl-forming, ADP-phosphorylating], EC 2.3.3.8
   ATP + CoA + citrate → ADP + phosphate + acetyl-CoA + oxaloacetate  (cytoplasm)
   Genes: cluster_3074 and cluster_7073

3. (S)-malate:NAD+ oxidoreductase, EC 1.1.1.37, 1.1.1.299
   NADH + oxaloacetate → NAD(+) + (S)-malate  (cytoplasm)
   Genes: cluster_9804

4. acetyl-CoA:oxaloacetate C-acetyltransferase (thioester-hydrolysing), EC 2.3.3.1, 2.3.3.3, 2.3.3.16
   H2O + acetyl-CoA + oxaloacetate → CoA + citrate  (peroxisome)
   Genes: cluster_6474

5. acetyl-CoA:oxaloacetate C-acetyltransferase (thioester-hydrolysing), EC 2.3.3.1, 2.3.3.3, 2.3.3.16
   H2O + acetyl-CoA + oxaloacetate → CoA + citrate  (mitochondrion)
   Genes: cluster_6474 or cluster_8271

6. citrate hydro-lyase (cis-aconitate-forming), EC 4.2.1.3
   citrate → H2O + cis-aconitate  (mitochondrion)
   Genes: cluster_804

7. isocitrate hydro-lyase (cis-aconitate-forming), EC 4.2.1.3
   H2O + cis-aconitate ⇌ isocitrate  (mitochondrion)
   Genes: cluster_804

8. isocitrate:NAD+ oxidoreductase (decarboxylating), EC 1.1.1.41, 1.1.1.286
   NAD(+) + isocitrate → CO2 + NADH + 2-oxoglutarate  (mitochondrion)
   Genes: cluster_7768 and cluster_9487

9. (S)-malate hydro-lyase (fumarate-forming), EC 4.2.1.2
   H2O + fumarate ⇌ (S)-malate  (mitochondrion)
   Genes: cluster_4829

10. succinate:FAD oxidoreductase
   FADH2 + fumarate → succinate + FAD  (cytoplasm)
   Genes: cluster_3946

11. succinate:FAD oxidoreductase
   FADH2 + fumarate → succinate + FAD  (mitochondrion)
   Genes: cluster_3946

12. Isocitrate:NADP+ oxidoreductase (decarboxylating), EC 1.1.1.42
   NADP(+) + isocitrate → NADPH + CO2 + 2-oxoglutarate  (cytoplasm)
   Genes: cluster_6465

13. Isocitrate:NADP+ oxidoreductase (decarboxylating), EC 1.1.1.42
   NADP(+) + isocitrate → NADPH + CO2 + 2-oxoglutarate  (peroxisome)
   Genes: cluster_6465

14. (S)-malate:NAD+ oxidoreductase, EC 1.1.1.37, 1.1.1.299
   NADH + oxaloacetate → NAD(+) + (S)-malate  (mitochondrion)
   Genes: cluster_9804

15. Succinate:CoA ligase (ADP-forming), EC 6.2.1.5
   phosphate + ADP + succinyl-CoA → succinate + ATP + CoA  (mitochondrion)
   Genes: (cluster_10960 or cluster_1903) and (cluster_7657 or cluster_8927)

Genes: cluster_10960, cluster_1903, cluster_7657, cluster_8927, cluster_3074, cluster_7073, cluster_804, cluster_6474, cluster_8271, cluster_4829, cluster_3946, cluster_7768, cluster_9487, cluster_6465, cluster_9804